A KEGG organism pathway
Organism: Dermatophagoides pteronyssinus (European house dust mite) (Eukaryotes > Animals > other Arthropods > Chelicerates)
Genes are placed on KEGG's reference pathway by orthology. The organism may not use every step.

Genes
- 113789470: ATP-binding cassette sub-family A member 3-like [K05643]
- 113791198: ATP-binding cassette sub-family A member 3-like [K05643]
- 113791399: retinal-specific ATP-binding cassette transporter-like [K05643]
- 113797030: ATP-binding cassette sub-family A member 3-like [K05643]
- 113793520: ATP-binding cassette sub-family B member 8, mitochondrial-like [K05655]
- 113788948: multidrug resistance protein 1B-like [K05658; EC 7.6.2.2]
- 113793123: phosphatidylcholine translocator ABCB4-like [K05658; EC 7.6.2.2]
- Mdr50 (113798922): multidrug resistance protein 1-like [K05658; EC 7.6.2.2]
- 113792566: ATP-binding cassette sub-family B member 7, mitochondrial-like [K05662]
- dgo (113789077): multidrug resistance-associated protein 1-like [K05665; EC 7.6.2.3]
- 113789277: multidrug resistance-associated protein 1-like [K05665; EC 7.6.2.3]
- 113789485: multidrug resistance-associated protein 1-like [K05665; EC 7.6.2.3]
- 113794613: multidrug resistance-associated protein 1-like [K05665; EC 7.6.2.3]
- 113795584: multidrug resistance-associated protein 1-like isoform X1 [K05665; EC 7.6.2.3]
- 113796708: canalicular multispecific organic anion transporter 2-like [K05665; EC 7.6.2.3]
- 113792526: multidrug resistance-associated protein 4-like [K05673]
- 113795131: multidrug resistance-associated protein 4-like [K05673]
- 113795862: probable multidrug resistance-associated protein lethal(2)03659 [K05673]
- 113796955: multidrug resistance-associated protein 4-like [K05673]
- 113797665: multidrug resistance-associated protein 4-like [K05673]
- 113799114: multidrug resistance-associated protein 4-like [K05673]
- 113795845: multidrug resistance-associated protein 7-like [K05674]
- 113797291: ATP-binding cassette sub-family D member 2-like [K05676; EC 7.6.2.4]
- 113791265: ATP-binding cassette sub-family D member 4-like [K05678; EC 7.6.2.8]
- 113795802: ATP-binding cassette sub-family D member 4-like [K05678; EC 7.6.2.8]
- 113788911: ATP-binding cassette sub-family G member 4-like [K05679]
- 113789695: ATP-binding cassette sub-family G member 4-like [K05679]
- 113790528: ABC transporter G family member 16-like isoform X1 [K05679]
- 113790629: uncharacterized ABC transporter ATP-binding protein/permease YOL075C-like [K05679]
- 113794813: ATP-binding cassette sub-family G member 1-like [K05679]
- 113797899: ATP-binding cassette sub-family G member 1-like [K05679]
- 113798635: ATP-binding cassette sub-family G member 1-like [K05679]
- 113799665: ATP-binding cassette sub-family G member 1-like [K05679]
- E23 (113791036): ABC transporter G family member 21-like [K05681]
- 113795554: ATP-binding cassette sub-family G member 5-like [K05683]
- 113795552: ABC transporter G family member 6-like [K05684]

This pathway is ABC transporters - Dermatophagoides pteronyssinus (European house dust mite).
KEGG pathway dpte02010
Class: Environmental Information Processing > Membrane transport

The ATP-binding cassette (ABC) transporters form one of the largest known protein families, and are widespread in bacteria, archaea, and eukaryotes. They couple ATP hydrolysis to active transport of a wide variety of substrates such as ions, sugars, lipids, sterols, peptides, proteins, and drugs. The structure of a prokaryotic ABC transporter usually consists of three components; typically two integral membrane proteins each having six transmembrane segments, two peripheral proteins that bind and hydrolyze ATP, and a periplasmic (or lipoprotein) substrate-binding protein. Many of the genes for the three components form operons as in fact observed in many bacterial and archaeal genomes. On the other hand, in a typical eukaryotic ABC transporter, the membrane spanning protein and the ATP-binding protein are fused, forming a multi-domain protein with the membrane-spanning domain (MSD) and the nucleotide-binding domain (NBD).
